Organism: Dioscorea rotundata

Inferred computationally, by protein orthology, from the curated rice pathway; names of forms and residue numbers follow that pathway's proteins.

Steps, following the curated links (steps without a link are placed after those that make their inputs):

Step 1. NADPH + L-Lys + alpha-ketoglutarate-----> SACN + H2O + NADP+
2OG [mitochondrial matrix] + L-Lys [mitochondrial matrix] + NADPH [mitochondrial matrix] → H2O + NADP+ [mitochondrial matrix] + SACN [mitochondrial matrix]
Catalysed by: LOC120263618 [mitochondrion], saccharopine dehydrogenase (NADP+, L-lysine-forming) activity (EC 1.5.1.8)
Where:
  2OG = 2-oxoglutarate(2-)
  L-Lys = L-lysinium(1+)
  SACN = L-saccharopinate(1-)

Step 2. Saccharopine ---> 2-aminoadipate-6-semialdehyde
H2O + SACN [plastid] + NAD+ [plastid stroma] → 2-aminoadipate-6-semialdehyde [plastid] + L-Glu [plastid stroma] + NADH [plastid stroma]
Catalysed by: DRNTG_06447 [plastid], saccharopine dehydrogenase (NAD+, L-glutamate-forming) activity (EC 1.5.1.9)
Where:
  2-aminoadipate-6-semialdehyde = allysine
  L-Glu = L-glutamate(1-)

Step 3. 2-aminoadipate-6-semialdehyde + NAD + H2O ---> alpha-aminoadipate + NADH
H2O + 2-aminoadipate-6-semialdehyde [mitochondrial matrix] + NAD+ [mitochondrial matrix] → alpha-aminoadipate [mitochondrial matrix] + NADH [mitochondrial matrix]
Catalysed by: LOC120263635 [mitochondrial matrix], L-aminoadipate-semialdehyde dehydrogenase [NAD(P)+] activity (EC 1.2.1.31)
Where:
  alpha-aminoadipate = 2-aminoadipic acid

Step 4. 2-ketoadipate + lipoamide ---> S-glutaryldihydroliopamide + CO2
2-OA + LIPAM → S-glutaryldihydrolipoamide + CO2
Takes place in: mitochondrial matrix
Catalysed by: LOC120282153, oxoglutarate dehydrogenase (succinyl-transferring) activity (EC 1.2.4.2)
Where:
  2-OA = 2-oxoadipate(2-)
  LIPAM = lipoamide
  S-glutaryldihydrolipoamide = S(8)-glutaryldihydrolipoamide
Leads to: step 5

Step 5. S-glutaryldihydrolipoamide + succinyl-CoA ----> Glutaryl-CoA + S-succinyldihydrolipoamide
S-glutaryldihydrolipoamide + SUCC-CoA → S-succinyldihydrolipoamide + GL-CoA
Takes place in: mitochondrial matrix
Catalysed by: Homologues of 2-oxoglutarate dehydrogenase E2 component, dihydrolipoyllysine-residue succinyltransferase activity (EC 2.3.1.61)
Where:
  SUCC-CoA = succinyl-CoA(5-)
  S-succinyldihydrolipoamide = S(8)-succinyldihydrolipoamide
  GL-CoA = glutaryl-CoA(5-)
  Homologues of 2-oxoglutarate dehydrogenase E2 component = any of DRNTG_21665, LOC120258344

Participating genes (6): DRNTG_06447, DRNTG_21665, LOC120258344, LOC120263618, LOC120263635, LOC120282153

These steps make up the pathway: Lysine degradation II
Plant Reactome R-DRO-1119365

Parent pathway: Amino acid catabolism